A KEGG organism pathway
Organism: Neobacillus drentensis (Prokaryotes > Bacteria > Bacilli > Neobacillus)
Projected from a reference pathway through KEGG orthologs, so not all of it need apply to this organism.

## Reactions
- UDP-N-acetyl-alpha-D-glucosamine => UDP-N-acetyl-3-(1-carboxyvinyl)-D-glucosamine. Phosphoenolpyruvate + UDP-N-acetyl-alpha-D-glucosamine <=> UDP-N-acetyl-3-(1-carboxyvinyl)-D-glucosamine + Orthophosphate (R00660, EC 2.5.1.7). Catalysed by UDP-N-acetylglucosamine 1-carboxyvinyltransferase: murA (L1999_28270), L1999_28630.
- UDP-N-acetyl-3-(1-carboxyvinyl)-D-glucosamine => UDP-N-acetylmuramate. UDP-N-acetylmuramate + NAD+ <=> UDP-N-acetyl-3-(1-carboxyvinyl)-D-glucosamine + NADH + H+ (R03191, EC 1.3.1.98). Catalysed by UDP-N-acetylmuramate dehydrogenase: murB (L1999_08245).
- UDP-N-acetylmuramate => UDP-N-acetylmuramoyl-L-alanine. ATP + UDP-N-acetylmuramate + L-Alanine <=> ADP + Orthophosphate + UDP-N-acetylmuramoyl-L-alanine (R03193, EC 6.3.2.8). Catalysed by UDP-N-acetylmuramate--alanine ligase: murC (L1999_23350).
- UDP-N-acetylmuramoyl-L-alanine => UDP-N-acetylmuramoyl-L-alanyl-D-glutamate. ATP + UDP-N-acetylmuramoyl-L-alanine + D-Glutamate <=> ADP + Orthophosphate + UDP-N-acetylmuramoyl-L-alanyl-D-glutamate (R02783, EC 6.3.2.9). Catalysed by UDP-N-acetylmuramoylalanine--D-glutamate ligase: murD (L1999_08230).
- UDP-N-acetylmuramoyl-L-alanyl-gamma-D-glutamyl-L-lysine + D-Alanyl-D-alanine => UDPMurNAc(oyl-L-Ala-D-gamma-Glu-L-Lys-D-Ala-D-Ala). ATP + UDP-N-acetylmuramoyl-L-alanyl-gamma-D-glutamyl-L-lysine + D-Alanyl-D-alanine <=> ADP + Orthophosphate + UDPMurNAc(oyl-L-Ala-D-gamma-Glu-L-Lys-D-Ala-D-Ala) (R04573, EC 6.3.2.10). Catalysed by UDP-N-acetylmuramoyl-tripeptide--D-alanyl-D-alanine ligase: L1999_12975, L1999_01215.
- UDPMurNAc(oyl-L-Ala-D-gamma-Glu-L-Lys-D-Ala-D-Ala) + di-trans,poly-cis-Undecaprenyl phosphate => MurAc(oyl-L-Ala-D-gamma-Glu-L-Lys-D-Ala-D-Ala)-diphospho-undecaprenol. UDPMurNAc(oyl-L-Ala-D-gamma-Glu-L-Lys-D-Ala-D-Ala) + di-trans,poly-cis-Undecaprenyl phosphate <=> UMP + MurAc(oyl-L-Ala-D-gamma-Glu-L-Lys-D-Ala-D-Ala)-diphospho-undecaprenol (R05629, EC 2.7.8.13). Catalysed by phospho-N-acetylmuramoyl-pentapeptide-transferase: mraY (L1999_08225).
- MurAc(oyl-L-Ala-D-gamma-Glu-L-Lys-D-Ala-D-Ala)-diphospho-undecaprenol => Undecaprenyl-diphospho-N-acetylmuramoyl-(N-acetylglucosamine)-L-alanyl-gamma-D-glutamyl-L-lysyl-D-alanyl-D-alanine. MurAc(oyl-L-Ala-D-gamma-Glu-L-Lys-D-Ala-D-Ala)-diphospho-undecaprenol + UDP-N-acetyl-alpha-D-glucosamine <=> Undecaprenyl-diphospho-N-acetylmuramoyl-(N-acetylglucosamine)-L-alanyl-gamma-D-glutamyl-L-lysyl-D-alanyl-D-alanine + UDP (R05662, EC 2.4.1.227). Catalysed by UDP-N-acetylglucosamine--N-acetylmuramyl-(pentapeptide) pyrophosphoryl-undecaprenol N-acetylglucosamine transferase: murG (L1999_08240).
- UDP-N-acetylmuramoyl-L-alanyl-D-glutamate => UDP-N-acetylmuramoyl-L-alanyl-gamma-D-glutamyl-meso-2,6-diaminopimelate. ATP + UDP-N-acetylmuramoyl-L-alanyl-D-glutamate + meso-2,6-Diaminoheptanedioate <=> ADP + Orthophosphate + UDP-N-acetylmuramoyl-L-alanyl-gamma-D-glutamyl-meso-2,6-diaminopimelate (R02788, EC 6.3.2.13). Catalysed by UDP-N-acetylmuramoyl-L-alanyl-D-glutamate--2,6-diaminopimelate ligase: L1999_08215.
- UDP-N-acetylmuramoyl-L-alanyl-gamma-D-glutamyl-meso-2,6-diaminopimelate + D-Alanyl-D-alanine => UDP-N-acetylmuramoyl-L-alanyl-D-glutamyl-6-carboxy-L-lysyl-D-alanyl-D-alanine. ATP + UDP-N-acetylmuramoyl-L-alanyl-gamma-D-glutamyl-meso-2,6-diaminopimelate + D-Alanyl-D-alanine <=> ADP + Orthophosphate + UDP-N-acetylmuramoyl-L-alanyl-D-glutamyl-6-carboxy-L-lysyl-D-alanyl-D-alanine (R04617, EC 6.3.2.10). Catalysed by UDP-N-acetylmuramoyl-tripeptide--D-alanyl-D-alanine ligase: L1999_12975, L1999_01215.
- UDP-N-acetylmuramoyl-L-alanyl-D-glutamyl-6-carboxy-L-lysyl-D-alanyl-D-alanine + di-trans,poly-cis-Undecaprenyl phosphate => Undecaprenyl-diphospho-N-acetylmuramoyl-L-alanyl-D-glutamyl-meso-2,6-diaminopimeloyl-D-alanyl-D-alanine. UDP-N-acetylmuramoyl-L-alanyl-D-glutamyl-6-carboxy-L-lysyl-D-alanyl-D-alanine + di-trans,poly-cis-Undecaprenyl phosphate <=> UMP + Undecaprenyl-diphospho-N-acetylmuramoyl-L-alanyl-D-glutamyl-meso-2,6-diaminopimeloyl-D-alanyl-D-alanine (R05630, EC 2.7.8.13). Catalysed by phospho-N-acetylmuramoyl-pentapeptide-transferase: mraY.
- Undecaprenyl-diphospho-N-acetylmuramoyl-L-alanyl-D-glutamyl-meso-2,6-diaminopimeloyl-D-alanyl-D-alanine => Undecaprenyl-diphospho-N-acetylmuramoyl-(N-acetylglucosamine)-L-alanyl-D-glutamyl-meso-2,6-diaminopimeloyl-D-alanyl-D-alanine. Undecaprenyl-diphospho-N-acetylmuramoyl-L-alanyl-D-glutamyl-meso-2,6-diaminopimeloyl-D-alanyl-D-alanine + UDP-N-acetyl-alpha-D-glucosamine <=> Undecaprenyl-diphospho-N-acetylmuramoyl-(N-acetylglucosamine)-L-alanyl-D-glutamyl-meso-2,6-diaminopimeloyl-D-alanyl-D-alanine + UDP (R05032, EC 2.4.1.227). Catalysed by UDP-N-acetylglucosamine--N-acetylmuramyl-(pentapeptide) pyrophosphoryl-undecaprenol N-acetylglucosamine transferase: murG.
- UDP-N-acetyl-3-(1-carboxyvinyl)-D-glucosamine => UDP-N-acetylmuramate. UDP-N-acetylmuramate + NADP+ <=> UDP-N-acetyl-3-(1-carboxyvinyl)-D-glucosamine + NADPH + H+ (R03192, EC 1.3.1.98). Catalysed by UDP-N-acetylmuramate dehydrogenase: murB.
- D-Alanine <=> D-Alanyl-D-alanine. ATP + 2 D-Alanine <=> ADP + Orthophosphate + D-Alanyl-D-alanine (R01150, EC 6.3.2.4). Catalysed by D-alanine-D-alanine ligase: L1999_01210.
- di-trans,poly-cis-Undecaprenol => di-trans,poly-cis-Undecaprenyl phosphate. ATP + di-trans,poly-cis-Undecaprenol <=> ADP + di-trans,poly-cis-Undecaprenyl phosphate (R05626, EC 2.7.1.66). Catalysed by undecaprenol kinase: L1999_21795.
- trans,trans-Farnesyl diphosphate => di-trans,poly-cis-Undecaprenyl diphosphate. trans,trans-Farnesyl diphosphate + 8 Isopentenyl diphosphate <=> di-trans,poly-cis-Undecaprenyl diphosphate + 8 Diphosphate (R06447, EC 2.5.1.31). Catalysed by undecaprenyl diphosphate synthase: L1999_08670.
- di-trans,poly-cis-Undecaprenyl diphosphate => di-trans,poly-cis-Undecaprenyl phosphate. di-trans,poly-cis-Undecaprenyl diphosphate + H2O <=> di-trans,poly-cis-Undecaprenyl phosphate + Orthophosphate (R05627, EC 3.6.1.27). Catalysed by undecaprenyl-diphosphatase: bacA (L1999_14830), L1999_25240; undecaprenyl-diphosphatase: L1999_25775, L1999_02765.

## Other genes on the map
- L1999_18285: PBP1A family penicillin-binding protein [K05366; EC 2.4.99.28, 3.4.16.4]
- L1999_20410: PBP1A family penicillin-binding protein [K05366; EC 2.4.99.28, 3.4.16.4]
- L1999_05810: PBP1A family penicillin-binding protein [K12555; EC 2.4.99.28, 3.4.16.4]
- L1999_11710: PBP1A family penicillin-binding protein [K12555; EC 2.4.99.28, 3.4.16.4]
- L1999_28730: PBP1A family penicillin-binding protein [K21464; EC 2.4.99.28, 3.4.16.4]
- L1999_08205: penicillin-binding protein [K08724]
- L1999_08210: stage V sporulation protein D [K08384]
- L1999_11595: penicillin-binding protein 2 [K21465]
- L1999_21640: penicillin-binding protein 2 [K21465]
- L1999_15655: serine hydrolase [K07258; EC 3.4.16.4]
- L1999_19385: D-alanyl-D-alanine carboxypeptidase [K07258; EC 3.4.16.4]
- L1999_20830: D-alanyl-D-alanine carboxypeptidase [K07258; EC 3.4.16.4]
- L1999_20920: D-alanyl-D-alanine carboxypeptidase [K07258; EC 3.4.16.4]
- L1999_00080: D-alanyl-D-alanine carboxypeptidase [K07258; EC 3.4.16.4]
- dacB (L1999_18665): D-alanyl-D-alanine carboxypeptidase/D-alanyl-D-alanine-endopeptidase [K07259; EC 3.4.16.4, 3.4.21.-]
- L1999_26205: M15 family metallopeptidase [K07260; EC 3.4.17.14]
- L1999_23295: penicillin-binding protein [K03693]

This pathway is Peptidoglycan biosynthesis - Neobacillus drentensis.
KEGG pathway ndt00550
Class: Metabolism > Glycan biosynthesis and metabolism
